MapMan bin: Photosynthesis > photophosphorylation > photosystem I > LHC-I complex
Species: Panicum hallii
Database: MapMan bin assignment (PLAZA 5.0)
Identifier: 1.1.4.1
Parent bin: Photosynthesis > photophosphorylation > photosystem I
Child terms with annotated genes: Photosynthesis > photophosphorylation > photosystem I > LHC-I complex > component LHCa1 (1); Photosynthesis > photophosphorylation > photosystem I > LHC-I complex > component LHCa2 (1); Photosynthesis > photophosphorylation > photosystem I > LHC-I complex > component LHCa3 (1); Photosynthesis > photophosphorylation > photosystem I > LHC-I complex > component LHCa4 (1); Photosynthesis > photophosphorylation > photosystem I > LHC-I complex > component LHCa5 (1); Photosynthesis > photophosphorylation > photosystem I > LHC-I complex > component LHCa6 (1)

Photosynthesis > photophosphorylation > photosystem I > LHC-I complex > component LHCa1 (1):
Pahal.4G235500

Photosynthesis > photophosphorylation > photosystem I > LHC-I complex > component LHCa2 (1):
- Pahal.2G424600

Photosynthesis > photophosphorylation > photosystem I > LHC-I complex > component LHCa3 (1):
Pahal.4G085900

Photosynthesis > photophosphorylation > photosystem I > LHC-I complex > component LHCa4 (1):
- Pahal.6G212400

Photosynthesis > photophosphorylation > photosystem I > LHC-I complex > component LHCa5 (1):
Pahal.1G409300

Photosynthesis > photophosphorylation > photosystem I > LHC-I complex > component LHCa6 (1):
- Pahal.2G276900
